Pyridoxal 5'-phosphate salvage in Tetrabaena socialis

Class: Cofactor metabolism. Proteins placed by automatic annotation (unreviewed entries).

Sub-pathway: pyridoxal 5'-phosphate from pyridoxine 5'-phosphate
Step 1 of 1: pyridoxal 5'-phosphate synthase (EC 1.4.3.5); NAD(P)H-hydrate epimerase (EC 5.1.99.6). Genes: TSOC_006713 (A0A2J8A2X5)
  pyridoxine 5'-phosphate + O2 = pyridoxal 5'-phosphate + H2O2 [RHEA:15149]
  pyridoxamine 5'-phosphate + O2 + H2O = pyridoxal 5'-phosphate + H2O2 + NH4(+) [RHEA:15817]
  (6R)-NADPHX = (6S)-NADPHX [RHEA:32227]
  (6R)-NADHX = (6S)-NADHX [RHEA:32215]

Not placed at a step:
Other members. Genes: TSOC_002538 (A0A2J8ADU4)
